IMP biosynthesis via salvage pathway in Methylobacterium oryzae CBMB20

Class: Purine metabolism. Proteins placed by automatic annotation (unreviewed entries).

Sub-pathway: IMP from hypoxanthine
Step 1 of 1: hypoxanthine phosphoribosyltransferase (EC 2.4.2.8). Genes: hpt (MOC_4570, A0A089P0N2)
  GMP + diphosphate = guanine + 5-phospho-alpha-D-ribose 1-diphosphate [RHEA:25424]
  IMP + diphosphate = hypoxanthine + 5-phospho-alpha-D-ribose 1-diphosphate [RHEA:17973]
